Organism: Telmatocola sphagniphila. Proteins placed by automatic annotation (unreviewed entries).

Sub-pathway: CMP-3-deoxy-D-manno-octulosonate from 3-deoxy-D-manno-octulosonate and CTP
Step 1 of 1: 3-deoxy-manno-octulosonate cytidylyltransferase (EC 2.7.7.38). Genes: kdsB (KIH39_10980, A0A8E6BCJ6)
  3-deoxy-alpha-D-manno-oct-2-ulosonate + CTP = CMP-3-deoxy-beta-D-manno-octulosonate + diphosphate [RHEA:23448]

Pathway: CMP-3-deoxy-D-manno-octulosonate biosynthesis (nucleotide-sugar biosynthesis) in Telmatocola sphagniphila.
